Vitamins and Cofactor Biosynthesis in Moorea producens PAL 8 15 08 1
Subsystem of EMBL GEMs Moorea producens PAL 8 15 08 1, a genome-scale metabolic model of Moorea producens PAL 8 15 08 1. It holds 3 reactions and 3 genes.
The model file names no subsystems; reactions are grouped by the subsystem or pathway that their identifiers have in BiGG, VMH, KEGG or MetaCyc, so a group may be only a fragment of its pathway.

1. Oxygen Independent coproporphyrinogen-III oxidase
   2 S-Adenosyl-L-methionine + Coproporphyrinogen III + 2 Nicotinamide adenine dinucleotide phosphate - reduced + 2 Ferredoxin (oxidized form 4:2) -> 2 CO2 + 2 5'-Deoxyadenosine + 2 H+ + 2 L-Methionine + 2 Nicotinamide adenine dinucleotide phosphate + Protoporphyrinogen IX + 2 Ferredoxin (reduced form 4:2)  (cytosol)
   Genes: WP_070395550.1

2. 5,10-methylenetetrahydrofolate reductase (FADH2), EC 1.7.99.5
   Flavin adenine dinucleotide reduced + H+ + 5,10-Methylenetetrahydrofolate -> 5-Methyltetrahydrofolate + Flavin adenine dinucleotide oxidized  (cytosol)
   Genes: WP_070393938.1

3. Phosphopantothenate-cysteine ligase, EC 6.3.2.5
   D-4'-Phosphopantothenate + CTP + L-Cysteine -> N-((R)-4-Phosphopantothenoyl)-L-cysteine + CDP + H+ + Phosphate  (cytosol)
   Genes: WP_070393301.1

Genes: WP_070395550.1, WP_070393938.1, WP_070393301.1